L-cysteine biosynthesis in Athene cunicularia

Class: Amino-acid biosynthesis. Proteins placed by automatic annotation (unreviewed entries).

Sub-pathway: L-cysteine from L-homocysteine and L-serine
Step 1 of 2: cystathionine beta-synthase (EC 4.2.1.22). Genes: LOC113482625 (A0A663N5H6)
  L-homocysteine + L-serine = L,L-cystathionine + H2O [RHEA:10112]
Step 2 of 2: cystathionine gamma-lyase (EC 4.4.1.1); homocysteine desulfhydrase (EC 4.4.1.2). Genes: CTH (A0A663LZR8)
  L,L-cystathionine + H2O = 2-oxobutanoate + L-cysteine + NH4(+) [RHEA:14005]
  L-homocysteine + H2O = 2-oxobutanoate + hydrogen sulfide + NH4(+) + H(+) [RHEA:14501]
  L-cysteine + H2O = hydrogen sulfide + pyruvate + NH4(+) + H(+) [RHEA:24931]
  L-homoserine = 2-oxobutanoate + NH4(+) [RHEA:24923]
  L-selenocystathionine + H2O = L-selenocysteine + 2-oxobutanoate + NH4(+) [RHEA:31151]
